Organism: Boechera stricta
Source: PlantRegMap
Method: promoter motif matches that lie in conserved elements or pass the FunTFBS conservation filter

Targets with a functional binding site (FunTFBS) (667):
Bostr.0124s0013, Bostr.0124s0014, Bostr.0124s0082, Bostr.0124s0109, Bostr.0124s0125, Bostr.0124s0162, Bostr.0556s0361, Bostr.0556s0374, Bostr.0556s0397, Bostr.0556s0402, Bostr.0556s0433, Bostr.0556s0472, Bostr.0556s0500, Bostr.0556s0586, Bostr.0556s0599, Bostr.0556s0733, Bostr.0568s0045, Bostr.0568s0068, Bostr.0568s0069, Bostr.0568s0099, Bostr.0568s0101, Bostr.0568s0145, Bostr.0568s0244, Bostr.0568s0299, Bostr.0568s0302,
Bostr.0568s0317, Bostr.0568s0354, Bostr.0568s0386, Bostr.0568s0387, Bostr.0568s0472, Bostr.0568s0490, Bostr.0568s0537, Bostr.0597s0066, Bostr.0597s0085, Bostr.0597s0119, Bostr.0597s0145, Bostr.0597s0148, Bostr.0697s0024, Bostr.0697s0081, Bostr.0697s0085, Bostr.0697s0112, Bostr.0697s0126, Bostr.10040s0089, Bostr.10040s0278, Bostr.10040s0315, Bostr.10058s0043, Bostr.10064s0016, Bostr.10064s0017, Bostr.10064s0057, Bostr.10064s0067,
Bostr.10199s0021, Bostr.10199s0139, Bostr.10273s0050, Bostr.10273s0051, Bostr.10273s0157, Bostr.10273s0224, Bostr.10273s0225, Bostr.10273s0256, Bostr.10273s0284, Bostr.10273s0296, Bostr.10273s0310, Bostr.10273s0382, Bostr.10273s0409, Bostr.10273s0420, Bostr.1040s0019, Bostr.10689s0052, Bostr.10689s0076, Bostr.10689s0077, Bostr.10689s0095, Bostr.11793s0007, Bostr.11793s0009, Bostr.11793s0025, Bostr.11793s0026, Bostr.11793s0046, Bostr.11793s0057,
Bostr.11793s0072, Bostr.11793s0083, Bostr.11793s0091, Bostr.12302s0039, Bostr.12659s0017, Bostr.12659s0026, Bostr.12659s0030, Bostr.12659s0040, Bostr.12659s0067, Bostr.12659s0116, Bostr.12659s0129, Bostr.12659s0139, Bostr.12659s0165, Bostr.12659s0180, Bostr.12659s0302, Bostr.12659s0323, Bostr.12659s0402, Bostr.13083s0005, Bostr.13129s0027, Bostr.13129s0176, Bostr.13129s0231, Bostr.13129s0290, Bostr.13129s0377, Bostr.13129s0480, Bostr.13129s0507,
Bostr.13158s0068, Bostr.13158s0090, Bostr.13158s0095, Bostr.13158s0096, Bostr.13158s0143, Bostr.13158s0163, Bostr.13158s0178, Bostr.13158s0216, Bostr.13158s0229, Bostr.13158s0259, Bostr.13158s0357, Bostr.13175s0028, Bostr.13175s0029, Bostr.13175s0092, Bostr.13208s0036, Bostr.13208s0037, Bostr.13671s0023, Bostr.13671s0078, Bostr.13671s0152, Bostr.13671s0170, Bostr.13671s0231, Bostr.13671s0262, Bostr.13671s0320, Bostr.13671s0420, Bostr.13671s0421,
Bostr.13671s0453, Bostr.13671s0454, Bostr.13671s0478, Bostr.14419s0012, Bostr.14419s0014, Bostr.14419s0030, Bostr.14419s0050, Bostr.1460s0051, Bostr.1460s0052, Bostr.1460s0061, Bostr.1460s0113, Bostr.1460s0129, Bostr.1460s0155, Bostr.1460s0171, Bostr.1460s0172, Bostr.1460s0199, Bostr.15654s0003, Bostr.15654s0024, Bostr.15697s0022, Bostr.15697s0057, Bostr.15697s0085, Bostr.15697s0174, Bostr.15697s0175, Bostr.15697s0230, Bostr.15697s0331,
Bostr.15697s0351, Bostr.15697s0363, Bostr.15697s0364, Bostr.15697s0369, Bostr.15774s0040, Bostr.15774s0167, Bostr.15774s0183, Bostr.15774s0242, Bostr.15774s0243, Bostr.15774s0257, Bostr.15774s0263, Bostr.15774s0320, Bostr.16335s0014, Bostr.16335s0023, Bostr.16335s0070, Bostr.16335s0077, Bostr.16335s0078, Bostr.16335s0084, Bostr.17016s0019, Bostr.17584s0007, Bostr.17584s0010, Bostr.18351s0048, Bostr.18351s0088, Bostr.18351s0230, Bostr.18351s0246,
Bostr.18351s0262, Bostr.18351s0263, Bostr.18351s0267, Bostr.18351s0286, Bostr.18351s0293, Bostr.18351s0302, Bostr.18351s0320, Bostr.18351s0353, Bostr.18351s0434, Bostr.18473s0037, Bostr.18473s0069, Bostr.18473s0070, Bostr.18473s0073, Bostr.18473s0099, Bostr.18473s0189, Bostr.18473s0193, Bostr.18473s0224, Bostr.18473s0293, Bostr.18473s0294, Bostr.18473s0341, Bostr.18473s0373, Bostr.18473s0389, Bostr.19046s0087, Bostr.19424s0069, Bostr.19424s0077,
Bostr.19424s0091, Bostr.19424s0101, Bostr.19424s0135, Bostr.19424s0155, Bostr.19424s0250, Bostr.19424s0251, Bostr.19424s0309, Bostr.19424s0346, Bostr.19424s0409, Bostr.19424s0420, Bostr.19424s0421, Bostr.19424s0450, Bostr.19424s0460, Bostr.19424s0540, Bostr.19424s0550, Bostr.19424s0551, Bostr.19424s0704, Bostr.19424s0709, Bostr.19424s0753, Bostr.19424s0765, Bostr.19424s0990, Bostr.19424s0991, Bostr.19424s1029, Bostr.19424s1037, Bostr.19424s1067,
Bostr.19424s1088, Bostr.19424s1124, Bostr.19424s1127, Bostr.20055s0039, Bostr.20055s0067, Bostr.20055s0085, Bostr.20055s0086, Bostr.20055s0087, Bostr.20129s0008, Bostr.20129s0045, Bostr.20129s0159, Bostr.20129s0163, Bostr.20129s0180, Bostr.20129s0218, Bostr.20129s0336, Bostr.20129s0341, Bostr.20129s0359, Bostr.20129s0370, Bostr.20129s0379, Bostr.20129s0380, Bostr.20129s0401, Bostr.20129s0469, Bostr.20129s0503, Bostr.20129s0505, Bostr.2021s0074,
Bostr.2021s0112, Bostr.2021s0118, Bostr.20505s0040, Bostr.20505s0041, Bostr.20505s0098, Bostr.20505s0117, Bostr.20505s0119, Bostr.20505s0120, Bostr.20505s0135, Bostr.20505s0138, Bostr.20505s0149, Bostr.20505s0170, Bostr.20505s0185, Bostr.20903s0007, Bostr.20903s0041, Bostr.20903s0065, Bostr.20903s0188, Bostr.20903s0196, Bostr.20903s0197, Bostr.2128s0003, Bostr.2128s0007, Bostr.2128s0054, Bostr.2128s0142, Bostr.2128s0161, Bostr.2128s0166,
Bostr.2128s0172, Bostr.2199s0009, Bostr.22252s0021, Bostr.22252s0038, Bostr.22252s0040, Bostr.22252s0041, Bostr.22252s0042, Bostr.22252s0167, Bostr.22252s0175, Bostr.22252s0176, Bostr.22252s0184, Bostr.22252s0185, Bostr.22252s0207, Bostr.22252s0225, Bostr.22252s0233, Bostr.22252s0357, Bostr.22252s0374, Bostr.23794s0045, Bostr.23794s0071, Bostr.23794s0087, Bostr.23794s0094, Bostr.23794s0179, Bostr.23794s0210, Bostr.23794s0219, Bostr.23794s0221,
Bostr.23794s0332, Bostr.23794s0333, Bostr.23794s0359, Bostr.23794s0360, Bostr.23794s0429, Bostr.23794s0433, Bostr.23794s0453, Bostr.23794s0469, Bostr.23794s0529, Bostr.23794s0572, Bostr.23794s0641, Bostr.23794s0644, Bostr.23794s0664, Bostr.23794s0665, Bostr.23794s0683, Bostr.23794s0684, Bostr.23794s0731, Bostr.23794s0765, Bostr.23794s0768, Bostr.2392s0003, Bostr.2392s0036, Bostr.2392s0062, Bostr.24399s0034, Bostr.24399s0057, Bostr.24513s0009,
Bostr.24513s0045, Bostr.24513s0114, Bostr.24513s0150, Bostr.24513s0179, Bostr.25219s0073, Bostr.25219s0162, Bostr.25219s0291, Bostr.25219s0299, Bostr.25219s0336, Bostr.25219s0337, Bostr.25219s0421, Bostr.25219s0422, Bostr.25219s0435, Bostr.25219s0518, Bostr.25219s0536, Bostr.25219s0559, Bostr.25463s0057, Bostr.25463s0096, Bostr.25463s0114, Bostr.25463s0120, Bostr.25463s0136, Bostr.25463s0143, Bostr.25463s0190, Bostr.25463s0319, Bostr.25463s0405,
Bostr.25494s0048, Bostr.25494s0049, Bostr.25542s0051, Bostr.25542s0170, Bostr.25542s0191, Bostr.25542s0214, Bostr.25570s0023, Bostr.2570s0167, Bostr.2570s0279, Bostr.25993s0068, Bostr.25993s0084, Bostr.25993s0086, Bostr.25993s0087, Bostr.25993s0088, Bostr.25993s0101, Bostr.25993s0117, Bostr.25993s0138, Bostr.25993s0168, Bostr.25993s0170, Bostr.25993s0171, Bostr.25993s0177, Bostr.25993s0198, Bostr.25993s0199, Bostr.25993s0215, Bostr.25993s0231,
Bostr.25993s0238, Bostr.25993s0246, Bostr.25993s0257, Bostr.25993s0478, Bostr.25993s0526, Bostr.25993s0529, Bostr.25993s0557, Bostr.25993s0590, Bostr.25993s0594, Bostr.25993s0607, Bostr.2618s0015, Bostr.2618s0016, Bostr.26326s0062, Bostr.26527s0030, Bostr.26527s0085, Bostr.26527s0086, Bostr.26527s0206, Bostr.26527s0207, Bostr.26527s0458, Bostr.26527s0459, Bostr.26675s0180, Bostr.26675s0226, Bostr.26675s0371, Bostr.26675s0379, Bostr.26675s0400,
Bostr.26675s0444, Bostr.26833s0030, Bostr.26833s0044, Bostr.26833s0052, Bostr.26833s0053, Bostr.26833s0056, Bostr.26833s0099, Bostr.26833s0102, Bostr.26833s0160, Bostr.26833s0225, Bostr.26833s0239, Bostr.26833s0262, Bostr.26833s0263, Bostr.26833s0282, Bostr.26833s0296, Bostr.26833s0335, Bostr.26833s0373, Bostr.26833s0443, Bostr.26833s0464, Bostr.26833s0489, Bostr.26833s0522, Bostr.26833s0558, Bostr.26833s0585, Bostr.26833s0645, Bostr.26833s0648,
Bostr.26833s0666, Bostr.26833s0713, Bostr.26833s0757, Bostr.26833s0839, Bostr.26833s0924, Bostr.26833s0932, Bostr.26959s0038, Bostr.26959s0049, Bostr.26959s0094, Bostr.26959s0199, Bostr.26959s0308, Bostr.27895s0018, Bostr.27895s0038, Bostr.27895s0073, Bostr.27895s0076, Bostr.27895s0125, Bostr.27895s0127, Bostr.27895s0147, Bostr.27991s0075, Bostr.27991s0102, Bostr.27991s0135, Bostr.27991s0169, Bostr.28625s0002, Bostr.28625s0011, Bostr.28625s0060,
Bostr.28625s0076, Bostr.28625s0124, Bostr.28625s0139, Bostr.28625s0140, Bostr.28625s0168, Bostr.28625s0184, Bostr.28625s0306, Bostr.2902s0020, Bostr.2902s0030, Bostr.2902s0044, Bostr.2902s0187, Bostr.2902s0213, Bostr.2902s0215, Bostr.2902s0258, Bostr.2902s0280, Bostr.2902s0293, Bostr.2902s0374, Bostr.29044s0018, Bostr.29223s0046, Bostr.29223s0122, Bostr.29246s0020, Bostr.29246s0046, Bostr.29827s0061, Bostr.29827s0136, Bostr.29827s0293,
Bostr.2983s0059, Bostr.2983s0090, Bostr.2983s0134, Bostr.30057s0097, Bostr.30275s0055, Bostr.30275s0061, Bostr.30275s0062, Bostr.30275s0075, Bostr.30275s0101, Bostr.30275s0123, Bostr.30275s0124, Bostr.30275s0212, Bostr.30275s0214, Bostr.30275s0215, Bostr.30275s0263, Bostr.30275s0415, Bostr.30275s0480, Bostr.3148s0026, Bostr.3148s0048, Bostr.3148s0078, Bostr.3148s0086, Bostr.3148s0106, Bostr.3148s0108, Bostr.3148s0166, Bostr.3148s0198,
Bostr.3148s0219, Bostr.3279s0027, Bostr.3279s0028, Bostr.3288s0030, Bostr.3288s0046, Bostr.3288s0076, Bostr.3288s0077, Bostr.3288s0089, Bostr.3288s0090, Bostr.3288s0119, Bostr.3288s0121, Bostr.3288s0130, Bostr.3288s0153, Bostr.3288s0154, Bostr.3359s0047, Bostr.3359s0072, Bostr.3359s0120, Bostr.3640s0168, Bostr.4824s0040, Bostr.4824s0051, Bostr.4824s0061, Bostr.4825s0009, Bostr.4825s0023, Bostr.5022s0034, Bostr.5022s0038,
Bostr.5022s0039, Bostr.5022s0049, Bostr.5022s0082, Bostr.5022s0083, Bostr.5022s0105, Bostr.5224s0027, Bostr.5325s0035, Bostr.5325s0046, Bostr.5325s0094, Bostr.5763s0034, Bostr.6192s0013, Bostr.6251s0024, Bostr.6251s0056, Bostr.6251s0057, Bostr.6251s0060, Bostr.6251s0077, Bostr.6251s0098, Bostr.6251s0113, Bostr.6251s0144, Bostr.6758s0005, Bostr.6758s0029, Bostr.6758s0038, Bostr.6864s0021, Bostr.6864s0022, Bostr.6864s0035,
Bostr.6864s0049, Bostr.6864s0058, Bostr.6864s0065, Bostr.6864s0066, Bostr.6864s0090, Bostr.6864s0091, Bostr.6864s0095, Bostr.6864s0097, Bostr.6864s0146, Bostr.6864s0155, Bostr.6864s0165, Bostr.6864s0183, Bostr.6864s0221, Bostr.6864s0265, Bostr.7128s0062, Bostr.7128s0087, Bostr.7128s0143, Bostr.7128s0147, Bostr.7128s0151, Bostr.7128s0239, Bostr.7128s0240, Bostr.7128s0264, Bostr.7128s0265, Bostr.7128s0268, Bostr.7128s0277,
Bostr.7128s0278, Bostr.7128s0320, Bostr.7128s0434, Bostr.7128s0438, Bostr.7128s0451, Bostr.7128s0505, Bostr.7128s0519, Bostr.7128s0520, Bostr.7128s0527, Bostr.7128s0537, Bostr.7128s0552, Bostr.7128s0573, Bostr.7128s0589, Bostr.7128s0597, Bostr.7128s0598, Bostr.7128s0611, Bostr.7128s0612, Bostr.7128s0624, Bostr.7128s0625, Bostr.7128s0662, Bostr.7200s0086, Bostr.7200s0126, Bostr.7305s0021, Bostr.7305s0027, Bostr.7305s0035,
Bostr.7305s0036, Bostr.7305s0048, Bostr.7305s0086, Bostr.7305s0087, Bostr.7365s0064, Bostr.7365s0067, Bostr.7867s0065, Bostr.7867s0069, Bostr.7867s0079, Bostr.7867s0161, Bostr.7867s0198, Bostr.7867s0255, Bostr.7867s0285, Bostr.7867s0326, Bostr.7867s0368, Bostr.7867s0369, Bostr.7867s0373, Bostr.7867s0426, Bostr.7867s0463, Bostr.7867s0464, Bostr.7867s0485, Bostr.7867s0514, Bostr.7867s0538, Bostr.7867s0566, Bostr.7867s0613,
Bostr.7867s0708, Bostr.7867s0720, Bostr.7867s0782, Bostr.7867s0783, Bostr.7867s0821, Bostr.7867s0830, Bostr.7867s0831, Bostr.7867s0838, Bostr.7867s0843, Bostr.7867s0931, Bostr.7867s0953, Bostr.7867s0988, Bostr.7867s1027, Bostr.7867s1081, Bostr.7867s1127, Bostr.7867s1159, Bostr.7867s1189, Bostr.7867s1216, Bostr.7867s1250, Bostr.7867s1271, Bostr.7867s1276, Bostr.7867s1308, Bostr.7867s1324, Bostr.7867s1325, Bostr.7867s1386,
Bostr.7867s1449, Bostr.7867s1491, Bostr.7867s1516, Bostr.7867s1526, Bostr.7867s1574, Bostr.7903s0065, Bostr.7903s0143, Bostr.7903s0144, Bostr.8169s0004, Bostr.8169s0048, Bostr.8819s0141, Bostr.9017s0018, Bostr.9345s0029, Bostr.9345s0044, Bostr.9345s0045, Bostr.9345s0048, Bostr.9600s0041

Targets with a motif in a conserved element (541):
Bostr.0124s0028, Bostr.0124s0057, Bostr.0124s0058, Bostr.0124s0077, Bostr.0124s0131, Bostr.0556s0047, Bostr.0556s0067, Bostr.0556s0123, Bostr.0556s0189, Bostr.0556s0328, Bostr.0556s0375, Bostr.0556s0401, Bostr.0556s0457, Bostr.0556s0464, Bostr.0556s0628, Bostr.0556s0695, Bostr.0568s0055, Bostr.0568s0136, Bostr.0568s0161, Bostr.0568s0166, Bostr.0568s0200, Bostr.0568s0201, Bostr.0568s0215, Bostr.0568s0224, Bostr.0568s0278,
Bostr.0568s0294, Bostr.0568s0325, Bostr.0568s0347, Bostr.0568s0348, Bostr.0568s0351, Bostr.0568s0375, Bostr.0568s0439, Bostr.0568s0444, Bostr.0568s0486, Bostr.0568s0559, Bostr.0568s0560, Bostr.0568s0565, Bostr.0597s0062, Bostr.0597s0074, Bostr.0597s0075, Bostr.0597s0117, Bostr.0597s0158, Bostr.0597s0189, Bostr.0697s0105, Bostr.0697s0130, Bostr.0899s0003, Bostr.10040s0034, Bostr.10040s0116, Bostr.10058s0036, Bostr.10064s0048,
Bostr.10199s0157, Bostr.10273s0053, Bostr.10273s0054, Bostr.10273s0099, Bostr.10273s0133, Bostr.10273s0165, Bostr.10273s0171, Bostr.10273s0191, Bostr.10273s0215, Bostr.10273s0252, Bostr.10273s0285, Bostr.10273s0359, Bostr.10273s0442, Bostr.10273s0468, Bostr.10689s0080, Bostr.10689s0099, Bostr.10689s0112, Bostr.11568s0050, Bostr.11793s0012, Bostr.11793s0030, Bostr.11793s0055, Bostr.12302s0031, Bostr.12302s0037, Bostr.12302s0085, Bostr.12645s0004,
Bostr.12659s0028, Bostr.12659s0060, Bostr.12659s0069, Bostr.12659s0112, Bostr.12659s0150, Bostr.12659s0204, Bostr.12659s0208, Bostr.12659s0320, Bostr.12659s0325, Bostr.12659s0330, Bostr.12659s0392, Bostr.12659s0426, Bostr.12722s0033, Bostr.12938s0007, Bostr.13129s0035, Bostr.13129s0052, Bostr.13129s0090, Bostr.13129s0125, Bostr.13129s0162, Bostr.13129s0163, Bostr.13129s0239, Bostr.13129s0352, Bostr.13129s0472, Bostr.13158s0004, Bostr.13158s0140,
Bostr.13158s0171, Bostr.13158s0179, Bostr.13158s0215, Bostr.13158s0219, Bostr.13175s0010, Bostr.13175s0026, Bostr.13175s0050, Bostr.13175s0082, Bostr.13175s0088, Bostr.13208s0041, Bostr.13208s0042, Bostr.13404s0024, Bostr.13404s0060, Bostr.13404s0061, Bostr.13404s0084, Bostr.13671s0071, Bostr.13671s0088, Bostr.13671s0122, Bostr.13671s0173, Bostr.13671s0223, Bostr.13671s0241, Bostr.13671s0242, Bostr.13671s0271, Bostr.13671s0272, Bostr.13671s0294,
Bostr.13671s0329, Bostr.13671s0425, Bostr.13671s0442, Bostr.14419s0031, Bostr.14419s0057, Bostr.14547s0011, Bostr.14547s0012, Bostr.1460s0007, Bostr.1460s0013, Bostr.1460s0064, Bostr.1460s0117, Bostr.1460s0130, Bostr.1460s0138, Bostr.15697s0005, Bostr.15697s0026, Bostr.15697s0034, Bostr.15697s0117, Bostr.15697s0162, Bostr.15697s0214, Bostr.15697s0228, Bostr.15697s0286, Bostr.15697s0307, Bostr.15697s0313, Bostr.15697s0361, Bostr.15697s0368,
Bostr.15774s0104, Bostr.15774s0211, Bostr.15774s0253, Bostr.15774s0254, Bostr.16335s0043, Bostr.18351s0019, Bostr.18351s0063, Bostr.18351s0219, Bostr.18351s0239, Bostr.18351s0265, Bostr.18473s0081, Bostr.18473s0087, Bostr.18473s0124, Bostr.18473s0243, Bostr.18473s0259, Bostr.18473s0311, Bostr.18473s0345, Bostr.19046s0006, Bostr.19046s0043, Bostr.19046s0044, Bostr.19046s0082, Bostr.19046s0106, Bostr.19424s0056, Bostr.19424s0106, Bostr.19424s0118,
Bostr.19424s0146, Bostr.19424s0177, Bostr.19424s0191, Bostr.19424s0228, Bostr.19424s0265, Bostr.19424s0321, Bostr.19424s0349, Bostr.19424s0362, Bostr.19424s0363, Bostr.19424s0405, Bostr.19424s0432, Bostr.19424s0440, Bostr.19424s0458, Bostr.19424s0622, Bostr.19424s0632, Bostr.19424s0666, Bostr.19424s0722, Bostr.19424s0787, Bostr.19424s0832, Bostr.19424s0867, Bostr.19424s0884, Bostr.19424s0968, Bostr.19424s0969, Bostr.19424s1040, Bostr.19424s1099,
Bostr.19427s0015, Bostr.20129s0009, Bostr.20129s0011, Bostr.20129s0031, Bostr.20129s0036, Bostr.20129s0037, Bostr.20129s0105, Bostr.20129s0145, Bostr.20129s0154, Bostr.20129s0156, Bostr.20129s0236, Bostr.20129s0304, Bostr.20129s0367, Bostr.20129s0395, Bostr.20129s0424, Bostr.20129s0461, Bostr.20129s0485, Bostr.2021s0029, Bostr.20505s0008, Bostr.20505s0062, Bostr.20505s0115, Bostr.20505s0167, Bostr.20505s0172, Bostr.20505s0187, Bostr.20903s0005,
Bostr.20903s0039, Bostr.20903s0057, Bostr.20903s0061, Bostr.20903s0062, Bostr.20903s0104, Bostr.20910s0001, Bostr.2128s0048, Bostr.2128s0123, Bostr.2128s0124, Bostr.22157s0052, Bostr.22157s0061, Bostr.22157s0064, Bostr.22157s0065, Bostr.22157s0083, Bostr.22157s0085, Bostr.22252s0010, Bostr.22252s0022, Bostr.22252s0030, Bostr.22252s0090, Bostr.22252s0115, Bostr.22252s0172, Bostr.22252s0296, Bostr.22252s0316, Bostr.22252s0350, Bostr.22252s0366,
Bostr.23794s0008, Bostr.23794s0127, Bostr.23794s0197, Bostr.23794s0238, Bostr.23794s0273, Bostr.23794s0287, Bostr.23794s0312, Bostr.23794s0335, Bostr.23794s0337, Bostr.23794s0487, Bostr.23794s0508, Bostr.23794s0575, Bostr.23794s0787, Bostr.23794s0861, Bostr.2392s0030, Bostr.2392s0035, Bostr.24399s0023, Bostr.24513s0101, Bostr.24513s0200, Bostr.25219s0009, Bostr.25219s0087, Bostr.25219s0155, Bostr.25219s0156, Bostr.25219s0194, Bostr.25219s0195,
Bostr.25219s0202, Bostr.25219s0415, Bostr.25219s0537, Bostr.25463s0093, Bostr.25463s0116, Bostr.25463s0230, Bostr.25463s0233, Bostr.25463s0248, Bostr.25463s0408, Bostr.25542s0097, Bostr.25542s0153, Bostr.25542s0161, Bostr.25542s0194, Bostr.2570s0088, Bostr.2570s0113, Bostr.2570s0143, Bostr.2570s0206, Bostr.2570s0237, Bostr.2570s0261, Bostr.25993s0011, Bostr.25993s0153, Bostr.25993s0271, Bostr.25993s0273, Bostr.25993s0297, Bostr.25993s0379,
Bostr.25993s0432, Bostr.25993s0495, Bostr.25993s0508, Bostr.2618s0024, Bostr.2618s0025, Bostr.2618s0027, Bostr.2618s0044, Bostr.2618s0066, Bostr.26326s0055, Bostr.26326s0107, Bostr.26527s0027, Bostr.26527s0049, Bostr.26527s0082, Bostr.26527s0120, Bostr.26527s0164, Bostr.26527s0267, Bostr.26527s0343, Bostr.26527s0367, Bostr.26527s0371, Bostr.26527s0376, Bostr.26527s0432, Bostr.26527s0442, Bostr.26527s0467, Bostr.26675s0074, Bostr.26675s0102,
Bostr.26675s0130, Bostr.26675s0299, Bostr.26675s0312, Bostr.26675s0313, Bostr.26675s0358, Bostr.26675s0368, Bostr.26675s0394, Bostr.26675s0425, Bostr.26675s0446, Bostr.26675s0449, Bostr.26833s0060, Bostr.26833s0063, Bostr.26833s0064, Bostr.26833s0175, Bostr.26833s0236, Bostr.26833s0252, Bostr.26833s0307, Bostr.26833s0316, Bostr.26833s0329, Bostr.26833s0366, Bostr.26833s0372, Bostr.26833s0378, Bostr.26833s0404, Bostr.26833s0434, Bostr.26833s0440,
Bostr.26833s0475, Bostr.26833s0526, Bostr.26833s0647, Bostr.26833s0789, Bostr.26833s0794, Bostr.26833s0845, Bostr.26833s0846, Bostr.26833s0937, Bostr.26833s0938, Bostr.26833s0944, Bostr.26833s0950, Bostr.26833s0951, Bostr.26833s0966, Bostr.26959s0065, Bostr.26959s0101, Bostr.26959s0106, Bostr.26959s0110, Bostr.26959s0119, Bostr.26959s0129, Bostr.26959s0232, Bostr.26959s0348, Bostr.27895s0032, Bostr.27895s0144, Bostr.27895s0148, Bostr.27895s0149,
Bostr.27991s0003, Bostr.27991s0006, Bostr.27991s0012, Bostr.27991s0082, Bostr.27991s0196, Bostr.27991s0215, Bostr.27991s0216, Bostr.28243s0044, Bostr.28625s0132, Bostr.28625s0245, Bostr.28625s0254, Bostr.28625s0299, Bostr.2902s0028, Bostr.2902s0073, Bostr.2902s0097, Bostr.2902s0099, Bostr.2902s0111, Bostr.2902s0119, Bostr.2902s0120, Bostr.2902s0250, Bostr.2902s0285, Bostr.2902s0286, Bostr.2902s0321, Bostr.2902s0323, Bostr.2902s0348,
Bostr.2902s0357, Bostr.2902s0376, Bostr.2902s0383, Bostr.29044s0004, Bostr.29044s0021, Bostr.29223s0044, Bostr.29223s0082, Bostr.29223s0112, Bostr.29223s0145, Bostr.29827s0073, Bostr.29827s0254, Bostr.2983s0001, Bostr.2983s0006, Bostr.2983s0026, Bostr.2983s0045, Bostr.2983s0086, Bostr.2983s0126, Bostr.2983s0150, Bostr.2983s0211, Bostr.30275s0085, Bostr.30275s0226, Bostr.30275s0248, Bostr.30275s0274, Bostr.30275s0395, Bostr.30275s0443,
Bostr.3148s0055, Bostr.3148s0093, Bostr.3148s0179, Bostr.3288s0042, Bostr.3288s0058, Bostr.3288s0141, Bostr.3288s0156, Bostr.3288s0168, Bostr.3288s0169, Bostr.3359s0014, Bostr.3359s0016, Bostr.3359s0038, Bostr.3359s0050, Bostr.3359s0070, Bostr.3359s0087, Bostr.3359s0104, Bostr.3359s0142, Bostr.3359s0144, Bostr.3359s0154, Bostr.3359s0175, Bostr.3640s0007, Bostr.3640s0008, Bostr.3640s0014, Bostr.3640s0015, Bostr.3640s0090,
Bostr.3640s0159, Bostr.3640s0167, Bostr.4824s0022, Bostr.5022s0014, Bostr.5022s0030, Bostr.5022s0057, Bostr.5022s0058, Bostr.5022s0081, Bostr.5022s0104, Bostr.5325s0070, Bostr.5325s0124, Bostr.5763s0019, Bostr.5763s0020, Bostr.5763s0023, Bostr.5763s0038, Bostr.6251s0002, Bostr.6251s0003, Bostr.6251s0038, Bostr.6251s0044, Bostr.6251s0045, Bostr.6251s0063, Bostr.6251s0097, Bostr.6251s0102, Bostr.6758s0034, Bostr.6864s0047,
Bostr.6864s0048, Bostr.6864s0073, Bostr.6864s0074, Bostr.6864s0164, Bostr.6864s0168, Bostr.6864s0178, Bostr.6864s0205, Bostr.6864s0236, Bostr.7128s0072, Bostr.7128s0080, Bostr.7128s0129, Bostr.7128s0130, Bostr.7128s0189, Bostr.7128s0289, Bostr.7128s0357, Bostr.7128s0526, Bostr.7128s0663, Bostr.7128s0677, Bostr.7305s0013, Bostr.7305s0069, Bostr.7305s0082, Bostr.7305s0083, Bostr.7365s0005, Bostr.7365s0006, Bostr.7867s0005,
Bostr.7867s0094, Bostr.7867s0205, Bostr.7867s0267, Bostr.7867s0321, Bostr.7867s0357, Bostr.7867s0398, Bostr.7867s0539, Bostr.7867s0648, Bostr.7867s0713, Bostr.7867s0732, Bostr.7867s0790, Bostr.7867s0791, Bostr.7867s0828, Bostr.7867s1038, Bostr.7867s1057, Bostr.7867s1201, Bostr.7867s1202, Bostr.7867s1333, Bostr.7867s1342, Bostr.7867s1343, Bostr.7867s1402, Bostr.7867s1403, Bostr.7867s1444, Bostr.7867s1489, Bostr.7867s1528,
Bostr.7867s1544, Bostr.7867s1598, Bostr.7867s1608, Bostr.7903s0035, Bostr.7903s0054, Bostr.7903s0130, Bostr.8819s0094, Bostr.8819s0176, Bostr.8819s0177, Bostr.9017s0012, Bostr.9345s0012, Bostr.9345s0017, Bostr.9345s0066, Bostr.9345s0074, Bostr.9638s0003, Bostr.9638s0085

Regulon: Bostr.20505s0068 targets
